Tetrahydrofolate interconversion in Microbacterium saperdae

Class: One-carbon metabolism. Proteins placed by automatic annotation (unreviewed entries).

Member: glycine hydroxymethyltransferase (EC 2.1.2.1). Genes: glyA (FB560_2661, A0A543BQ88)
  (6R)-5,10-methylene-5,6,7,8-tetrahydrofolate + glycine + H2O = (6S)-5,6,7,8-tetrahydrofolate + L-serine [RHEA:15481]
Member: methenyltetrahydrofolate cyclohydrolase (EC 3.5.4.9); methylenetetrahydrofolate dehydrogenase (NADP(+)) (EC 1.5.1.5). Genes: folD (FB560_2660, A0A543BQ91)
  (6R)-5,10-methenyltetrahydrofolate + H2O = (6R)-10-formyltetrahydrofolate + H(+) [RHEA:23700]
  (6R)-5,10-methylene-5,6,7,8-tetrahydrofolate + NADP(+) = (6R)-5,10-methenyltetrahydrofolate + NADPH [RHEA:22812]
